# Peptidoglycan biosynthesis - Alicyclobacillus acidocaldarius subsp. acidocaldarius DSM 446
KEGG pathway aac00550
Organism: Alicyclobacillus acidocaldarius subsp. acidocaldarius DSM 446 (Prokaryotes > Bacteria > Bacilli > Alicyclobacillus)
Projected from a reference pathway through KEGG orthologs, so not all of it need apply to this organism.
Class: Metabolism > Glycan biosynthesis and metabolism

[Reactions]
- UDP-N-acetyl-alpha-D-glucosamine => UDP-N-acetyl-3-(1-carboxyvinyl)-D-glucosamine. Phosphoenolpyruvate + UDP-N-acetyl-alpha-D-glucosamine <=> UDP-N-acetyl-3-(1-carboxyvinyl)-D-glucosamine + Orthophosphate (R00660, EC 2.5.1.7). Catalysed by UDP-N-acetylglucosamine 1-carboxyvinyltransferase: Aaci_2753.
- UDP-N-acetyl-3-(1-carboxyvinyl)-D-glucosamine => UDP-N-acetylmuramate. UDP-N-acetylmuramate + NAD+ <=> UDP-N-acetyl-3-(1-carboxyvinyl)-D-glucosamine + NADH + H+ (R03191, EC 1.3.1.98). Catalysed by UDP-N-acetylmuramate dehydrogenase: Aaci_1278.
- UDP-N-acetylmuramate => UDP-N-acetylmuramoyl-L-alanine. ATP + UDP-N-acetylmuramate + L-Alanine <=> ADP + Orthophosphate + UDP-N-acetylmuramoyl-L-alanine (R03193, EC 6.3.2.8). Catalysed by UDP-N-acetylmuramate--alanine ligase: Aaci_1829.
- UDP-N-acetylmuramoyl-L-alanine => UDP-N-acetylmuramoyl-L-alanyl-D-glutamate. ATP + UDP-N-acetylmuramoyl-L-alanine + D-Glutamate <=> ADP + Orthophosphate + UDP-N-acetylmuramoyl-L-alanyl-D-glutamate (R02783, EC 6.3.2.9). Catalysed by UDP-N-acetylmuramoylalanine--D-glutamate ligase: Aaci_1275.
- UDP-N-acetylmuramoyl-L-alanyl-gamma-D-glutamyl-L-lysine + D-Alanyl-D-alanine => UDPMurNAc(oyl-L-Ala-D-gamma-Glu-L-Lys-D-Ala-D-Ala). ATP + UDP-N-acetylmuramoyl-L-alanyl-gamma-D-glutamyl-L-lysine + D-Alanyl-D-alanine <=> ADP + Orthophosphate + UDPMurNAc(oyl-L-Ala-D-gamma-Glu-L-Lys-D-Ala-D-Ala) (R04573, EC 6.3.2.10). Catalysed by UDP-N-acetylmuramoyl-tripeptide--D-alanyl-D-alanine ligase: Aaci_1635.
- UDPMurNAc(oyl-L-Ala-D-gamma-Glu-L-Lys-D-Ala-D-Ala) + di-trans,poly-cis-Undecaprenyl phosphate => MurAc(oyl-L-Ala-D-gamma-Glu-L-Lys-D-Ala-D-Ala)-diphospho-undecaprenol. UDPMurNAc(oyl-L-Ala-D-gamma-Glu-L-Lys-D-Ala-D-Ala) + di-trans,poly-cis-Undecaprenyl phosphate <=> UMP + MurAc(oyl-L-Ala-D-gamma-Glu-L-Lys-D-Ala-D-Ala)-diphospho-undecaprenol (R05629, EC 2.7.8.13). Catalysed by phospho-N-acetylmuramoyl-pentapeptide-transferase: Aaci_1274.
- MurAc(oyl-L-Ala-D-gamma-Glu-L-Lys-D-Ala-D-Ala)-diphospho-undecaprenol => Undecaprenyl-diphospho-N-acetylmuramoyl-(N-acetylglucosamine)-L-alanyl-gamma-D-glutamyl-L-lysyl-D-alanyl-D-alanine. MurAc(oyl-L-Ala-D-gamma-Glu-L-Lys-D-Ala-D-Ala)-diphospho-undecaprenol + UDP-N-acetyl-alpha-D-glucosamine <=> Undecaprenyl-diphospho-N-acetylmuramoyl-(N-acetylglucosamine)-L-alanyl-gamma-D-glutamyl-L-lysyl-D-alanyl-D-alanine + UDP (R05662, EC 2.4.1.227). Catalysed by UDP-N-acetylglucosamine--N-acetylmuramyl-(pentapeptide) pyrophosphoryl-undecaprenol N-acetylglucosamine transferase: Aaci_1277.
- Undecaprenyl-diphospho-N-acetylmuramoyl-(N-acetylglucosamine)-L-alanyl-gamma-D-glutamyl-L-lysyl-D-alanyl-D-alanine => Undecaprenyl-diphospho-N-acetylmuramoyl-(N-acetylglucosamine)-L-alanyl-D-isoglutaminyl-L-lysyl-D-alanyl-D-alanine. ATP + Undecaprenyl-diphospho-N-acetylmuramoyl-(N-acetylglucosamine)-L-alanyl-gamma-D-glutamyl-L-lysyl-D-alanyl-D-alanine + Ammonia <=> ADP + Orthophosphate + Undecaprenyl-diphospho-N-acetylmuramoyl-(N-acetylglucosamine)-L-alanyl-D-isoglutaminyl-L-lysyl-D-alanyl-D-alanine (R05030, EC 6.3.5.13). Catalysed by lipid II isoglutaminyl synthase (glutamine-hydrolysing): Aaci_1026; lipid II isoglutaminyl synthase (glutamine-hydrolysing): Aaci_1027.
- UDP-N-acetylmuramoyl-L-alanyl-D-glutamate => UDP-N-acetylmuramoyl-L-alanyl-gamma-D-glutamyl-meso-2,6-diaminopimelate. ATP + UDP-N-acetylmuramoyl-L-alanyl-D-glutamate + meso-2,6-Diaminoheptanedioate <=> ADP + Orthophosphate + UDP-N-acetylmuramoyl-L-alanyl-gamma-D-glutamyl-meso-2,6-diaminopimelate (R02788, EC 6.3.2.13). Catalysed by UDP-N-acetylmuramoyl-L-alanyl-D-glutamate--2,6-diaminopimelate ligase: Aaci_0293, Aaci_1273.
- UDP-N-acetylmuramoyl-L-alanyl-gamma-D-glutamyl-meso-2,6-diaminopimelate + D-Alanyl-D-alanine => UDP-N-acetylmuramoyl-L-alanyl-D-glutamyl-6-carboxy-L-lysyl-D-alanyl-D-alanine. ATP + UDP-N-acetylmuramoyl-L-alanyl-gamma-D-glutamyl-meso-2,6-diaminopimelate + D-Alanyl-D-alanine <=> ADP + Orthophosphate + UDP-N-acetylmuramoyl-L-alanyl-D-glutamyl-6-carboxy-L-lysyl-D-alanyl-D-alanine (R04617, EC 6.3.2.10). Catalysed by UDP-N-acetylmuramoyl-tripeptide--D-alanyl-D-alanine ligase: Aaci_1635.
- UDP-N-acetylmuramoyl-L-alanyl-D-glutamyl-6-carboxy-L-lysyl-D-alanyl-D-alanine + di-trans,poly-cis-Undecaprenyl phosphate => Undecaprenyl-diphospho-N-acetylmuramoyl-L-alanyl-D-glutamyl-meso-2,6-diaminopimeloyl-D-alanyl-D-alanine. UDP-N-acetylmuramoyl-L-alanyl-D-glutamyl-6-carboxy-L-lysyl-D-alanyl-D-alanine + di-trans,poly-cis-Undecaprenyl phosphate <=> UMP + Undecaprenyl-diphospho-N-acetylmuramoyl-L-alanyl-D-glutamyl-meso-2,6-diaminopimeloyl-D-alanyl-D-alanine (R05630, EC 2.7.8.13). Catalysed by phospho-N-acetylmuramoyl-pentapeptide-transferase: Aaci_1274.
- Undecaprenyl-diphospho-N-acetylmuramoyl-L-alanyl-D-glutamyl-meso-2,6-diaminopimeloyl-D-alanyl-D-alanine => Undecaprenyl-diphospho-N-acetylmuramoyl-(N-acetylglucosamine)-L-alanyl-D-glutamyl-meso-2,6-diaminopimeloyl-D-alanyl-D-alanine. Undecaprenyl-diphospho-N-acetylmuramoyl-L-alanyl-D-glutamyl-meso-2,6-diaminopimeloyl-D-alanyl-D-alanine + UDP-N-acetyl-alpha-D-glucosamine <=> Undecaprenyl-diphospho-N-acetylmuramoyl-(N-acetylglucosamine)-L-alanyl-D-glutamyl-meso-2,6-diaminopimeloyl-D-alanyl-D-alanine + UDP (R05032, EC 2.4.1.227). Catalysed by UDP-N-acetylglucosamine--N-acetylmuramyl-(pentapeptide) pyrophosphoryl-undecaprenol N-acetylglucosamine transferase: Aaci_1277.
- UDP-N-acetyl-3-(1-carboxyvinyl)-D-glucosamine => UDP-N-acetylmuramate. UDP-N-acetylmuramate + NADP+ <=> UDP-N-acetyl-3-(1-carboxyvinyl)-D-glucosamine + NADPH + H+ (R03192, EC 1.3.1.98). Catalysed by UDP-N-acetylmuramate dehydrogenase: Aaci_1278.
- D-Alanine <=> D-Alanyl-D-alanine. ATP + 2 D-Alanine <=> ADP + Orthophosphate + D-Alanyl-D-alanine (R01150, EC 6.3.2.4). Catalysed by D-alanine-D-alanine ligase: Aaci_1636.
- trans,trans-Farnesyl diphosphate => di-trans,poly-cis-Undecaprenyl diphosphate. trans,trans-Farnesyl diphosphate + 8 Isopentenyl diphosphate <=> di-trans,poly-cis-Undecaprenyl diphosphate + 8 Diphosphate (R06447, EC 2.5.1.31). Catalysed by undecaprenyl diphosphate synthase: Aaci_1423.
- di-trans,poly-cis-Undecaprenyl diphosphate => di-trans,poly-cis-Undecaprenyl phosphate. di-trans,poly-cis-Undecaprenyl diphosphate + H2O <=> di-trans,poly-cis-Undecaprenyl phosphate + Orthophosphate (R05627, EC 3.6.1.27). Catalysed by undecaprenyl-diphosphatase: Aaci_0212, Aaci_1660; undecaprenyl-diphosphatase: Aaci_2631.

[Other genes on the map]
- Aaci_2124: glycosyl transferase family 51 [K05366; EC 2.4.99.28, 3.4.16.4]
- Aaci_0346: Peptidoglycan glycosyltransferase [K12555; EC 2.4.99.28, 3.4.16.4]
- Aaci_2797: penicillin-binding protein, 1A family [K21464; EC 2.4.99.28, 3.4.16.4]
- Aaci_1031: cell division protein FtsW [K03588; EC 2.4.99.28]
- Aaci_1276: stage V sporulation protein E [K03588; EC 2.4.99.28]
- Aaci_1034: cell cycle protein [K05837; EC 2.4.99.28]
- Aaci_0294: Peptidoglycan glycosyltransferase [K05515; EC 3.4.16.4]
- Aaci_2332: Peptidoglycan glycosyltransferase [K05515; EC 3.4.16.4]
- Aaci_2430: Peptidoglycan glycosyltransferase [K05515; EC 3.4.16.4]
- Aaci_1271: Peptidoglycan glycosyltransferase [K08724]
- Aaci_1272: stage V sporulation protein [K08384]
- (sporulation-specific: penicillin-binding protein)
- Aaci_0345: peptidase S11 D-alanyl-D-alanine carboxypeptidase 1 [K07258; EC 3.4.16.4]
- Aaci_0663: peptidase S11 D-alanyl-D-alanine carboxypeptidase 1 [K07258; EC 3.4.16.4]
- Aaci_1748: Serine-type D-Ala-D-Ala carboxypeptidase [K07258; EC 3.4.16.4]
